Pyruvate metabolism - Kovacikia minuta
KEGG pathway kov00620
Organism: Kovacikia minuta (Prokaryotes > Bacteria > Cyanobacteriota > Kovacikia)
The steps and any description are KEGG's general ones. This genome's genes are matched to them by orthology.
Class: Metabolism > Carbohydrate metabolism

CAM (Crassulacean acid metabolism), dark (module M00168, complete in this genome):
Step 1: Phosphoenolpyruvate + CO2 => Oxaloacetate. Orthophosphate + Oxaloacetate <=> H2O + Phosphoenolpyruvate + CO2 (R00345, EC 4.1.1.31). Catalysed by phosphoenolpyruvate carboxylase: ppc (K9N68_22315).
Step 2: Oxaloacetate <=> (S)-Malate. (S)-Malate + NAD+ <=> Oxaloacetate + NADH + H+ (R00342, EC 1.1.1.37). Catalysed by malate dehydrogenase: mdh (K9N68_09925).

Further reactions:
- Pyruvate + Thiamin diphosphate => 2-(alpha-Hydroxyethyl)thiamine diphosphate. Pyruvate + Thiamin diphosphate <=> 2-(alpha-Hydroxyethyl)thiamine diphosphate + CO2 (R00014, EC 1.2.4.1). Catalysed by pyruvate dehydrogenase E1 component subunit alpha: pdhA (K9N68_03135); pyruvate dehydrogenase E1 component subunit beta: K9N68_16100.
- 2-(alpha-Hydroxyethyl)thiamine diphosphate + Enzyme N6-(lipoyl)lysine <=> [Dihydrolipoyllysine-residue acetyltransferase] S-acetyldihydrolipoyllysine + Thiamin diphosphate (R03270, EC 1.2.4.1). Catalysed by pyruvate dehydrogenase E1 component subunit alpha: pdhA; pyruvate dehydrogenase E1 component subunit beta: K9N68_16100.
- (S)-Malate <=> Pyruvate + CO2. (S)-Malate + NADP+ <=> Pyruvate + CO2 + NADPH + H+ (R00216, EC 1.1.1.40). Catalysed by malate dehydrogenase (oxaloacetate-decarboxylating)(NADP+): K9N68_09450.
- Phosphoenolpyruvate => Pyruvate. ATP + Pyruvate <=> ADP + Phosphoenolpyruvate (R00200, EC 2.7.1.40). Catalysed by pyruvate kinase: pyk (K9N68_21135), pyk (K9N68_23220).
- Acetyl phosphate => Acetate. Acetyl phosphate + H2O <=> Acetate + Orthophosphate (R00317, EC 3.6.1.7). Catalysed by acylphosphatase: K9N68_10130.
- Acetyl-CoA + Formate <=> Pyruvate. Acetyl-CoA + Formate <=> CoA + Pyruvate (R00212, EC 2.3.1.54). Catalysed by formate C-acetyltransferase: pflB (K9N68_36220).
- Acetate <=> Acetyl adenylate. ATP + Acetate <=> Diphosphate + Acetyl adenylate (R00316, EC 6.2.1.1). Catalysed by acetyl-CoA synthetase: acs (K9N68_19240).
- Acetyl adenylate <=> Acetyl-CoA. Acetyl adenylate + CoA <=> AMP + Acetyl-CoA (R00236, EC 6.2.1.1). Catalysed by acetyl-CoA synthetase: acs.
- (S)-Malate <=> Pyruvate. (S)-Malate + NAD+ <=> Pyruvate + CO2 + NADH + H+ (R00214, EC 1.1.1.38). Catalysed by malate dehydrogenase (oxaloacetate-decarboxylating): K9N68_17250.
- Pyruvate => Acetate. Pyruvate + Ubiquinone + H2O <=> Acetate + Ubiquinol + CO2 (R03145, EC 1.2.5.1). Catalysed by pyruvate dehydrogenase (quinone): poxB (K9N68_16705).
- Acetyl-CoA => Malonyl-CoA. ATP + Acetyl-CoA + HCO3- <=> ADP + Orthophosphate + Malonyl-CoA (R00742, EC 6.4.1.2). Catalysed by acetyl-CoA carboxylase, biotin carboxylase subunit: accC (K9N68_15680); acetyl-CoA carboxylase carboxyl transferase subunit alpha: K9N68_11170; acetyl-CoA carboxylase carboxyl transferase subunit beta: accD (K9N68_11740); acetyl-CoA carboxylase biotin carboxyl carrier protein: accB (K9N68_06150).
- Acetyl-CoA => alpha-Isopropylmalate. alpha-Isopropylmalate + CoA <=> Acetyl-CoA + 3-Methyl-2-oxobutanoic acid + H2O (R01213, EC 2.3.3.13). Catalysed by 2-isopropylmalate synthase: K9N68_27200, cimA (K9N68_31970).
- (R)-Lactate => Pyruvate. (R)-Lactate + Acceptor <=> Pyruvate + Reduced acceptor (R00297, EC 1.1.99.6). Catalysed by D-lactate dehydrogenase: K9N68_16710.
- (R)-Lactate <=> Pyruvate. (R)-Lactate + NAD+ <=> Pyruvate + NADH + H+ (R00704, EC 1.1.1.28). Catalysed by D-lactate dehydrogenase: K9N68_29035.
- Phosphoenolpyruvate => Pyruvate. Nucleoside triphosphate + Pyruvate <=> NDP + Phosphoenolpyruvate (R02320, EC 2.7.1.40). Catalysed by pyruvate kinase: pyk.
- (S)-Malate <=> Fumarate. (S)-Malate <=> Fumarate + H2O (R01082, EC 4.2.1.2). Catalysed by fumarate hydratase, class II: fumC (K9N68_18630).
- Ethanol <=> Acetaldehyde. Ethanol + NADP+ <=> Acetaldehyde + NADPH + H+ (R00746, EC 1.1.1.2). Catalysed by alcohol dehydrogenase (NADP+): K9N68_35650.
- Ethanol <=> Acetaldehyde. Ethanol + NAD+ <=> Acetaldehyde + NADH + H+ (R00754, EC 1.1.1.1). Catalysed by S-(hydroxymethyl)glutathione dehydrogenase / alcohol dehydrogenase: K9N68_17525; alcohol dehydrogenase, propanol-preferring: K9N68_06060.
- (R)-S-Lactoylglutathione <=> Methylglyoxal. (R)-S-Lactoylglutathione <=> Glutathione + Methylglyoxal (R02530, EC 4.4.1.5). Catalysed by lactoylglutathione lyase: gloA (K9N68_22820).

Compounds on the reference map, across all species:
Pyruvate; Acetyl-CoA; Acetate; Oxaloacetate; Succinate; Formate; Thiamin diphosphate; Phosphoenolpyruvate; Malonyl-CoA; Acetaldehyde; Fumarate; (S)-Malate; (S)-Lactate; Acetyl phosphate; (R)-Lactate; Acetoacetyl-CoA; (S)-Lactaldehyde; Ethanol; Methylglyoxal; (R)-Lactaldehyde; (R)-2-Hydroxybutane-1,2,4-tricarboxylate; (R)-2-Ethylmalate; alpha-Isopropylmalate; Acetylenedicarboxylate; (R)-S-Lactoylglutathione; 2-Hydroxyethylenedicarboxylate; 2-(alpha-Hydroxyethyl)thiamine diphosphate; Acetyl adenylate; 2-Propylmalate; Enzyme N6-(lipoyl)lysine; Enzyme N6-(dihydrolipoyl)lysine; [Dihydrolipoyllysine-residue acetyltransferase] S-acetyldihydrolipoyllysine

Modules complete in this genome:
- CAM (Crassulacean acid metabolism), dark (M00168)

Related pathways:
- Glycolysis / Gluconeogenesis; Citrate cycle (TCA cycle); Fatty acid biosynthesis; Alanine, aspartate and glutamate metabolism; Glycine, serine and threonine metabolism; Valine, leucine and isoleucine biosynthesis; Lysine biosynthesis; Glyoxylate and dicarboxylate metabolism; Propanoate metabolism; Butanoate metabolism; Nicotinate and nicotinamide metabolism
